EMBL GEMs Chelatococcus sambhunathii DSM 18167: Lysine biosynthesis
Organism: Chelatococcus sambhunathii DSM 18167
3 reactions and 2 genes.
The model file names no subsystems; reactions are grouped by the subsystem or pathway that their identifiers have in BiGG, VMH, KEGG or MetaCyc, so a group may be only a fragment of its pathway.

1. L-2,3,4,5-tetrahydrodipicolinate N2-acetyltransferase, EC 2.3.1.89
   Acetyl-CoA + H2O + 2,3,4,5-Tetrahydrodipicolinate -> CoA + N-Acetyl-L-2-amino-6-oxopimelate  (cytosol)
   Genes: WP_055458041.1

2. E N-acetyl-L,L-diaminopimelate aminotransferase, EC 2.6.1.-
   L-Glutamate + N-Acetyl-L-2-amino-6-oxopimelate <-> 2-Oxoglutarate + N6-Acetyl-LL-2,6-diaminoheptanedioate  (cytosol)
   Genes: WP_055459915.1

3. N-acetyl-L,L-diaminopimelate deacetylase, EC 3.5.1.47
   H2O + N6-Acetyl-LL-2,6-diaminoheptanedioate <-> LL-2,6-Diaminoheptanedioate + Acetate  (cytosol)